Protein biosynthesis > ribosome biogenesis > large ribosomal subunit (LSU) > LSU proteome > component RPL10
Zostera marina, MapMan bin assignment (PLAZA 5.0)

Identifier: 17.1.2.1.9
Parent bin: Protein biosynthesis > ribosome biogenesis > large ribosomal subunit (LSU) > LSU proteome

Genes assigned to this bin (1):
- Zosma02g17340
